A KEGG organism pathway
Organism: Staphylococcus casei (Prokaryotes > Bacteria > Bacilli > Staphylococcus)
Derived from the reference map by orthology, which does not show that the pathway is active here.

Genes:
  QMO72_04725: 3'-5' exonuclease [K02342; EC 2.7.7.7]
  QMO72_10345: exonuclease domain-containing protein [K02342; EC 2.7.7.7]
  QMO72_13210: hypothetical protein [K02342; EC 2.7.7.7]
  QMO72_06050: DNA polymerase III subunit alpha [K02337; EC 2.7.7.7]
  QMO72_08305: PolC-type DNA polymerase III [K03763; EC 2.7.7.7]
  dnaX (QMO72_12160): DNA polymerase III subunit gamma/tau [K02343; EC 2.7.7.7]
  QMO72_12085: DNA polymerase III subunit delta' C-terminal domain-containing protein [K02341; EC 2.7.7.7]
  holA (QMO72_06635): DNA polymerase III subunit delta [K02340; EC 2.7.7.7]
  dnaN (QMO72_00010): DNA polymerase III subunit beta [K02338; EC 2.7.7.7]
  dnaB (QMO72_00080): replicative DNA helicase [K02314; EC 5.6.2.3]
  dnaG (QMO72_06750): DNA primase [K02316; EC 2.7.7.101]
  QMO72_04165: single-stranded DNA-binding protein [K03111]
  ssb (QMO72_12570): single-stranded DNA-binding protein [K03111]
  QMO72_07325: ribonuclease HI family protein [K03469; EC 3.1.26.4]
  QMO72_08395: ribonuclease HII [K03470; EC 3.1.26.4]
  rnhC (QMO72_08960): ribonuclease HIII [K03471; EC 3.1.26.4]
  polA (QMO72_06105): DNA polymerase I [K02335; EC 2.7.7.7]
  ligA (QMO72_04675): NAD-dependent DNA ligase LigA [K01972; EC 6.5.1.2]

Name of this pathway: DNA replication - Staphylococcus casei
KEGG pathway scaq03030
Class: Genetic Information Processing > Replication and repair

A complex network of interacting proteins and enzymes is required for DNA replication. Generally, DNA replication follows a multistep enzymatic pathway. At the DNA replication fork, a DNA helicase (DnaB or MCM complex) precedes the DNA synthetic machinery and unwinds the duplex parental DNA in cooperation with the SSB or RPA. On the leading strand, replication occurs continuously in a 5 to 3 direction, whereas on the lagging strand, DNA replication occurs discontinuously by synthesis and joining of short Okazaki fragments. In prokaryotes, the leading strand replication apparatus consists of a DNA polymerase (pol III core), a sliding clamp (beta), and a clamp loader (gamma delta complex). The DNA primase (DnaG) is needed to form RNA primers. Normally, during replication of the lagging-strand DNA template, an RNA primer is removed either by an RNase H or by the 5 to 3 exonuclease activity of DNA pol I, and the DNA ligase joins the Okazaki fragments. In eukaryotes, three DNA polymerases (alpha, delta, and epsilon) have been identified. DNA primase forms a permanent complex with DNA polymerase alpha. PCNA and RFC function as a clamp and a clamp loader. FEN 1 and RNase H1 remove the RNA from the Okazaki fragments and DNA ligase I joins the DNA.
